Target: Arl14
Organism: Rattus norvegicus (translated from human by orthology)
Evidence: text mining, prediction, high-throughput screens or automatic expansion of pathway diagrams; not curated as such by hand
Identifier: M0R6N0

Text-mined or predicted regulation:
Transcription factors without a cited paper, each regulates transcription of Arl14: Ehf [ReMap, DoRothEA confidence D]; Esr1, Fos, Gata2, Gata3 [PAZAR, DoRothEA confidence D]; Foxa1, Hnf4a [ARACNe-GTEx, PAZAR, DoRothEA confidence D]; Jund [ENCODE-proximal]